Regulon: Lus10007318.g targets
Species: Linum usitatissimum
Database: PlantRegMap

Targets with a motif in a conserved element (107):
Lus10000439.g, Lus10000507.g, Lus10000878.g, Lus10001183.g, Lus10001357.g, Lus10001529.g, Lus10001606.g, Lus10001677.g, Lus10001907.g, Lus10003155.g, Lus10003901.g, Lus10004336.g, Lus10004700.g, Lus10004978.g, Lus10006737.g, Lus10007159.g, Lus10007579.g, Lus10010375.g, Lus10010765.g, Lus10011138.g, Lus10011770.g, Lus10011843.g, Lus10011907.g, Lus10012866.g, Lus10012867.g,
Lus10012882.g, Lus10013074.g, Lus10013275.g, Lus10013364.g, Lus10013607.g, Lus10014129.g, Lus10014691.g, Lus10014964.g, Lus10014994.g, Lus10015130.g, Lus10015217.g, Lus10015479.g, Lus10016088.g, Lus10016196.g, Lus10016519.g, Lus10017098.g, Lus10017240.g, Lus10017326.g, Lus10018467.g, Lus10018724.g, Lus10019020.g, Lus10019206.g, Lus10019697.g, Lus10020087.g, Lus10021244.g,
Lus10021468.g, Lus10022263.g, Lus10022836.g, Lus10022839.g, Lus10023211.g, Lus10023423.g, Lus10023424.g, Lus10023981.g, Lus10024597.g, Lus10024680.g, Lus10025112.g, Lus10026262.g, Lus10026729.g, Lus10027236.g, Lus10027303.g, Lus10027462.g, Lus10027587.g, Lus10027801.g, Lus10027875.g, Lus10028451.g, Lus10028535.g, Lus10028919.g, Lus10029034.g, Lus10029692.g, Lus10030298.g,
Lus10030619.g, Lus10030762.g, Lus10030870.g, Lus10031081.g, Lus10032234.g, Lus10032305.g, Lus10032409.g, Lus10033230.g, Lus10033457.g, Lus10033646.g, Lus10034167.g, Lus10034295.g, Lus10034510.g, Lus10034575.g, Lus10034883.g, Lus10035214.g, Lus10035276.g, Lus10036843.g, Lus10037386.g, Lus10037475.g, Lus10037509.g, Lus10037741.g, Lus10037820.g, Lus10038216.g, Lus10038845.g,
Lus10039008.g, Lus10039408.g, Lus10040826.g, Lus10041241.g, Lus10041329.g, Lus10042731.g, Lus10043478.g
